Sphingolipid metabolism - Shewanella mesophila
KEGG pathway smes00600
Organism: Shewanella mesophila (Prokaryotes > Bacteria > other Gammaproteobacteria > Shewanella)
The steps and any description are KEGG's general ones. This genome's genes are matched to them by orthology.
Only part of this genome's gene assignments is listed here.
Class: Metabolism > Lipid metabolism

## Reactions
Gangliotriaosylceramide-II3 sulfate => Lactosylceramide sulfate. Gangliotriaosylceramide-II3 sulfate + H2O <=> Lactosylceramide sulfate + N-Acetyl-D-galactosamine (R12963, EC 3.2.1.52). Catalysed by hexosaminidase: K0I73_13630.
Globoside => alpha-D-Galactosyl-(1->4)-beta-D-galactosyl-(1->4)-beta-D-glucosyl-(1<->1)-ceramide. alpha-D-Galactosyl-(1->4)-beta-D-galactosyl-(1->4)-beta-D-glucosyl-(1<->1)-ceramide + N-Acetyl-D-galactosamine <=> Globoside + H2O (R04184, EC 3.2.1.52). Catalysed by hexosaminidase: K0I73_13630.
N-Acetyl-D-galactosaminyl-(N-acetylneuraminyl)-D-galactosyl-D-glucosylceramide => GM3. N-Acetyl-D-galactosaminyl-(N-acetylneuraminyl)-D-galactosyl-D-glucosylceramide + H2O <=> GM3 + N-Acetyl-D-galactosamine (R04586, EC 3.2.1.52). Catalysed by hexosaminidase: K0I73_13630.
GA2 => Lactosylceramide. GA2 + H2O <=> Lactosylceramide + N-Acetyl-D-galactosamine (R03492, EC 3.2.1.52). Catalysed by hexosaminidase: K0I73_13630.
